Pathway: Homologous recombination - Vogesella sp. XCS3
KEGG pathway vox03440
Organism: Vogesella sp. XCS3 (Prokaryotes > Bacteria > Betaproteobacteria > Vogesella)
The steps and any description are KEGG's general ones. This genome's genes are matched to them by orthology.
Only part of this genome's gene assignments is listed here.
Class: Genetic Information Processing > Replication and repair

Homologous recombination (HR) is essential for the accurate repair of DNA double-strand breaks (DSBs), potentially lethal lesions. HR takes place in the late S-G2 phase of the cell cycle and involves the generation of a single-stranded region of DNA, followed by strand invasion, formation of a Holliday junction, DNA synthesis using the intact strand as a template, branch migration and resolution. It is investigated that RecA/Rad51 family proteins play a central role. The breast cancer susceptibility protein Brca2 and the RecQ helicase BLM (Bloom syndrome mutated) are tumor suppressors that maintain genome integrity, at least in part, through HR.

Genes:
* pnp (LCH97_01300): polyribonucleotide nucleotidyltransferase [K00962; EC 2.7.7.8]
* ruvC (LCH97_10950): crossover junction endodeoxyribonuclease RuvC [K01159; EC 3.1.21.10]
* dnaB (LCH97_03915): replicative DNA helicase [K02314; EC 5.6.2.3]
* dnaB (LCH97_04380): replicative DNA helicase [K02314; EC 5.6.2.3]
* dnaB (LCH97_17820): replicative DNA helicase [K02314; EC 5.6.2.3]
* dnaG (LCH97_16400): DNA primase [K02316; EC 2.7.7.101]
* polA (LCH97_14705): DNA polymerase I [K02335; EC 2.7.7.7]
* dnaE (LCH97_06110): DNA polymerase III subunit alpha [K02337; EC 2.7.7.7]
* dnaN (LCH97_12250): DNA polymerase III subunit beta [K02338; EC 2.7.7.7]
* holA (LCH97_11900): DNA polymerase III subunit delta [K02340; EC 2.7.7.7]
* holB (LCH97_08960): DNA polymerase III subunit delta' [K02341; EC 2.7.7.7]
* LCH97_06690: 3'-5' exonuclease [K02342; EC 2.7.7.7]
* dnaX (LCH97_01235): DNA polymerase III subunit gamma/tau [K02343; EC 2.7.7.7]
* priB (LCH97_00260): primosomal replication protein N [K02686]
* sbcD (LCH97_03820): DNA repair protein SbcD/Mre11 [K03547]
* ruvB (LCH97_10920): holliday junction DNA helicase RuvB [K03551; EC 5.6.2.4]
* recA (LCH97_01220): recombination protein RecA [K03553]
* recX (LCH97_01215): regulatory protein [K03565]
* recD (LCH97_15250): exodeoxyribonuclease V alpha subunit [K03581; EC 3.1.11.5]
* recB (LCH97_15235): exodeoxyribonuclease V beta subunit [K03582; EC 3.1.11.5]
* recC (LCH97_15230): exodeoxyribonuclease V gamma subunit [K03583; EC 3.1.11.5]
* recO (LCH97_02805): DNA repair protein RecO (recombination protein O) [K03584]
* recN (LCH97_03865): DNA repair protein RecN (Recombination protein N) [K03631]
* recQ (LCH97_16645): ATP-dependent DNA helicase RecQ [K03654; EC 5.6.2.4]
* recJ (LCH97_03740): single-stranded-DNA-specific exonuclease [K07462; EC 3.1.-.-]
